Pyruvate metabolism - Tachyglossus aculeatus (Australian echidna)
KEGG pathway tacu00620
Organism: Tachyglossus aculeatus (Australian echidna) (Eukaryotes > Animals > Mammals > Monotremata)
Projected from a reference pathway through KEGG orthologs, so not all of it need apply to this organism.
Only part of this genome's gene assignments is listed here.
Class: Metabolism > Carbohydrate metabolism

[Pyruvate oxidation, pyruvate => acetyl-CoA (module M00307, complete in this genome)]
(1) Pyruvate + Thiamin diphosphate => 2-(alpha-Hydroxyethyl)thiamine diphosphate. Pyruvate + Thiamin diphosphate <=> 2-(alpha-Hydroxyethyl)thiamine diphosphate + CO2 (R00014, EC 1.2.4.1). Catalysed by pyruvate dehydrogenase E1 component subunit alpha: PDHA1 (119937518); pyruvate dehydrogenase E1 component subunit beta: PDHB (119950129).
(2) 2-(alpha-Hydroxyethyl)thiamine diphosphate + Enzyme N6-(lipoyl)lysine <=> [Dihydrolipoyllysine-residue acetyltransferase] S-acetyldihydrolipoyllysine + Thiamin diphosphate (R03270, EC 1.2.4.1). Catalysed by pyruvate dehydrogenase E1 component subunit alpha: PDHA1; pyruvate dehydrogenase E1 component subunit beta: PDHB.
(3) [Dihydrolipoyllysine-residue acetyltransferase] S-acetyldihydrolipoyllysine <=> Acetyl-CoA + Enzyme N6-(dihydrolipoyl)lysine. Acetyl-CoA + Enzyme N6-(dihydrolipoyl)lysine <=> CoA + [Dihydrolipoyllysine-residue acetyltransferase] S-acetyldihydrolipoyllysine (R02569, EC 2.3.1.12). Catalysed by pyruvate dehydrogenase E2 component (dihydrolipoyllysine-residue acetyltransferase): DLAT (119934744).
  Alternative to steps 1-3: Pyruvate => Acetyl-CoA. Pyruvate + CoA + NAD+ <=> Acetyl-CoA + CO2 + NADH + H+ (R00209, EC 1.2.1.104). Catalysed by pyruvate dehydrogenase E1 component subunit alpha: PDHA1; pyruvate dehydrogenase E1 component subunit beta: PDHB; dihydrolipoyl dehydrogenase: DLD (119920945); pyruvate dehydrogenase E2 component (dihydrolipoyllysine-residue acetyltransferase): DLAT.
(4) Enzyme N6-(dihydrolipoyl)lysine <=> Enzyme N6-(lipoyl)lysine. Enzyme N6-(dihydrolipoyl)lysine + NAD+ <=> Enzyme N6-(lipoyl)lysine + NADH + H+ (R07618, EC 1.8.1.4). Catalysed by dihydrolipoyl dehydrogenase: DLD.

[Further reactions]
  (S)-Malate <=> Pyruvate + CO2. (S)-Malate + NADP+ <=> Pyruvate + CO2 + NADPH + H+ (R00216, EC 1.1.1.40). Catalysed by malate dehydrogenase (oxaloacetate-decarboxylating)(NADP+): ME1 (119940840), ME3 (119941307).
  Oxaloacetate <=> (S)-Malate. (S)-Malate + NAD+ <=> Oxaloacetate + NADH + H+ (R00342, EC 1.1.1.37). Catalysed by malate dehydrogenase: MDH1 (119932451); malate dehydrogenase: MDH2 (119939502).
  Phosphoenolpyruvate => Pyruvate. ATP + Pyruvate <=> ADP + Phosphoenolpyruvate (R00200, EC 2.7.1.40). Catalysed by pyruvate kinase: PKM (119928616); pyruvate kinase isozymes R/L: PKLR (119947022).
  Acetyl phosphate => Acetate. Acetyl phosphate + H2O <=> Acetate + Orthophosphate (R00317, EC 3.6.1.7). Catalysed by acylphosphatase: ACYP2 (119932557), ACYP1 (119944694).
  Acetyl-CoA => Acetate. Acetyl-CoA + H2O <=> CoA + Acetate (R00227, EC 3.1.2.1). Catalysed by acetyl-CoA hydrolase: ACOT12 (119944568).
  Acetate <=> Acetyl adenylate. ATP + Acetate <=> Diphosphate + Acetyl adenylate (R00316, EC 6.2.1.1). Catalysed by acetyl-CoA synthetase: ACSS1 (119932063), ACSS2 (119937711).
  Acetyl adenylate <=> Acetyl-CoA. Acetyl adenylate + CoA <=> AMP + Acetyl-CoA (R00236, EC 6.2.1.1). Catalysed by acetyl-CoA synthetase: ACSS1, ACSS2.
  Acetyl-CoA => Acetoacetyl-CoA. 2 Acetyl-CoA <=> CoA + Acetoacetyl-CoA (R00238, EC 2.3.1.9). Catalysed by acetyl-CoA C-acetyltransferase: ACAT1 (119941201), ACAT2 (119945210).
  (S)-Malate <=> Pyruvate. (S)-Malate + NAD+ <=> Pyruvate + CO2 + NADH + H+ (R00214, EC 1.1.1.38). Catalysed by malate dehydrogenase (oxaloacetate-decarboxylating): ME2 (119925476).
  Acetyl-CoA => Malonyl-CoA. ATP + Acetyl-CoA + HCO3- <=> ADP + Orthophosphate + Malonyl-CoA (R00742, EC 6.4.1.2). Catalysed by acetyl-CoA carboxylase / biotin carboxylase 2: ACACB (119941953); acetyl-CoA carboxylase / biotin carboxylase 1: ACACA (119939105).
  (R)-Lactate => Pyruvate. (R)-Lactate + 2 Ferricytochrome c <=> Pyruvate + 2 Ferrocytochrome c + 2 H+ (R00197, EC 1.1.2.4). Catalysed by D-lactate dehydrogenase (cytochrome): LDHD (119934473).
  Phosphoenolpyruvate => Pyruvate. Nucleoside triphosphate + Pyruvate <=> NDP + Phosphoenolpyruvate (R02320, EC 2.7.1.40). Catalysed by pyruvate kinase: PKM; pyruvate kinase isozymes R/L: PKLR.
  Oxaloacetate <=> Phosphoenolpyruvate. GTP + Oxaloacetate <=> GDP + Phosphoenolpyruvate + CO2 (R00431, EC 4.1.1.32). Catalysed by phosphoenolpyruvate carboxykinase (GTP): PCK2 (119921124), PCK1 (119931687).
  Oxaloacetate <=> Phosphoenolpyruvate. ITP + Oxaloacetate <=> IDP + Phosphoenolpyruvate + CO2 (R00726, EC 4.1.1.32). Catalysed by phosphoenolpyruvate carboxykinase (GTP): PCK2, PCK1.
  (S)-Malate <=> Fumarate. (S)-Malate <=> Fumarate + H2O (R01082, EC 4.2.1.2). Catalysed by fumarate hydratase, class II: FH (119940931).
  Ethanol <=> Acetaldehyde. Ethanol + NADP+ <=> Acetaldehyde + NADPH + H+ (R00746, EC 1.1.1.2). Catalysed by alcohol dehydrogenase (NADP+): AKR1A1 (119940156).
  Acetaldehyde <=> Acetate. Acetaldehyde + NAD+ + H2O <=> Acetate + NADH + H+ (R00710, EC 1.2.1.3). Catalysed by aldehyde dehydrogenase (NAD+): ALDH16A1 (119933241), ALDH3A2 (119939238), 119942005, 119942323, ALDH1B1 (119948081); aldehyde dehydrogenase family 9 member A1: ALDH9A1 (119938311); aldehyde dehydrogenase family 7 member A1: ALDH7A1 (119947963).
  Ethanol <=> Acetaldehyde. Ethanol + NAD+ <=> Acetaldehyde + NADH + H+ (R00754, EC 1.1.1.1). Catalysed by S-(hydroxymethyl)glutathione dehydrogenase / alcohol dehydrogenase: 119947646.
  (R)-S-Lactoylglutathione => (R)-Lactate. (R)-S-Lactoylglutathione + H2O <=> Glutathione + (R)-Lactate (R01736, EC 3.1.2.6). Catalysed by hydroxyacylglutathione hydrolase: HAGH (119941976).
  (R)-S-Lactoylglutathione <=> Methylglyoxal. (R)-S-Lactoylglutathione <=> Glutathione + Methylglyoxal (R02530, EC 4.4.1.5). Catalysed by lactoylglutathione lyase: GLO1 (119940733).

[Modules complete in this genome]
  Pyruvate oxidation, pyruvate => acetyl-CoA (M00307)
